Organism: Solanum tuberosum
Source: MapMan bin assignment (PLAZA 5.0)

Genes assigned to this bin (12):
- LOC102595524 (beta-galactosidase)
- LOC102598773 (beta-galactosidase 3)
- LOC102590878 (beta-galactosidase 15-like)
- LOC102603381 (beta-galactosidase 13-like)
- PGSC0003DMG400006191
- LOC102588159 (beta-galactosidase-like)
- LOC102604796 (beta-galactosidase 8)
- LOC102579815 (beta-galactosidase 9)
- LOC102586985 (beta-galactosidase-like)
- LOC102587549 (beta-galactosidase 3-like)
- PGSC0003DMG400004496
- LOC102589962 (beta-galactosidase)

MapMan bin: Cell wall organisation > pectin > rhamnogalacturonan I > modification and degradation > beta-galactosidase (BGAL)
Identifier: 21.3.2.2.3
Parent bin: Cell wall organisation > pectin > rhamnogalacturonan I > modification and degradation
